L-methionine biosynthesis via salvage pathway in Mucor ambiguus

Class: Amino-acid biosynthesis. Proteins placed by automatic annotation (unreviewed entries).

Sub-pathway: S-methyl-5-thio-alpha-D-ribose 1-phosphate from S-methyl-5'-thioadenosine (phosphorylase route)
Step 1 of 1: S-methyl-5'-thioadenosine phosphorylase (EC 2.4.2.28). Genes: MAM1_0437c10506 (A0A0C9MJD2)
  S-methyl-5'-thioadenosine + phosphate = 5-(methylsulfanyl)-alpha-D-ribose 1-phosphate + adenine [RHEA:11852]

Sub-pathway: L-methionine from S-methyl-5-thio-alpha-D-ribose 1-phosphate
Step 1 of 6: S-methyl-5-thioribose-1-phosphate isomerase (EC 5.3.1.23). Genes: MRI1 (MAM1_0111c05559, A0A0C9MRX8)
  5-(methylsulfanyl)-alpha-D-ribose 1-phosphate = 5-(methylsulfanyl)-D-ribulose 1-phosphate [RHEA:19989]
Step 2 of 6: methylthioribulose 1-phosphate dehydratase (EC 4.2.1.109). Genes: MDE1 (MAM1_0009c01049, A0A0C9LQP6)
  5-(methylsulfanyl)-D-ribulose 1-phosphate = 5-methylsulfanyl-2,3-dioxopentyl phosphate + H2O [RHEA:15549]
Step 3 of 6: acireductone synthase (EC 3.1.3.77). Genes: UTR4 (MAM1_0087c04787, A0A0C9MPX8)
  5-methylsulfanyl-2,3-dioxopentyl phosphate + H2O = 1,2-dihydroxy-5-(methylsulfanyl)pent-1-en-3-one + phosphate [RHEA:21700]
Step 5 of 6: acireductone dioxygenase (Fe(2+)-requiring) (EC 1.13.11.54); acireductone dioxygenase (Ni(2+)-requiring) (EC 1.13.11.53). Genes: ADI1 (MAM1_0304c09468, A0A0C9LXC3)
  1,2-dihydroxy-5-(methylsulfanyl)pent-1-en-3-one + O2 = 4-methylsulfanyl-2-oxobutanoate + formate + 2 H(+) [RHEA:24504]
  1,2-dihydroxy-5-(methylsulfanyl)pent-1-en-3-one + O2 = 3-(methylsulfanyl)propanoate + CO + formate + 2 H(+) [RHEA:14161]
